MapMan bin: Photosynthesis > photophosphorylation > photosystem II > photosynthetic acclimation > acclimation factor activities
Species: Setaria italica
Database: MapMan bin assignment (PLAZA 5.0)
Identifier: 1.1.1.5.5
Parent bin: Photosynthesis > photophosphorylation > photosystem II > photosynthetic acclimation
Child terms with annotated genes: Photosynthesis > photophosphorylation > photosystem II > photosynthetic acclimation > acclimation factor activities > acclimation factor (MPH2) (3); Photosynthesis > photophosphorylation > photosystem II > photosynthetic acclimation > acclimation factor activities > acclimation factor (APE) (1); Photosynthesis > photophosphorylation > photosystem II > photosynthetic acclimation > acclimation factor activities > light-responsive regulatory protein (SEP) (6)

Photosynthesis > photophosphorylation > photosystem II > photosynthetic acclimation > acclimation factor activities > acclimation factor (MPH2) (3):
- Seita.3G281900
- Seita.4G271700
- Seita.7G102800

Photosynthesis > photophosphorylation > photosystem II > photosynthetic acclimation > acclimation factor activities > acclimation factor (APE) (1):
Seita.6G123900

Photosynthesis > photophosphorylation > photosystem II > photosynthetic acclimation > acclimation factor activities > light-responsive regulatory protein (SEP) (6):
- Seita.1G141300
- Seita.1G229000
- Seita.7G257400
- Seita.8G200800
- Seita.9G254200
- Seita.9G447100
